UMP biosynthesis via de novo pathway in Ascobolus immersus RN42

Class: Pyrimidine metabolism. Proteins placed by automatic annotation (unreviewed entries).

Sub-pathway: (S)-dihydroorotate from bicarbonate
Step 2 of 3: aspartate carbamoyltransferase (EC 2.1.3.2); carbamoyl-phosphate synthase (glutamine-hydrolyzing) (EC 6.3.5.5); carbamoyl-phosphate synthase (ammonia) (EC 6.3.4.16); glutaminase (EC 3.5.1.2). Genes: BJ508DRAFT_19365 (A0A3N4HNP9)
  carbamoyl phosphate + L-aspartate = N-carbamoyl-L-aspartate + phosphate + H(+) [RHEA:20013]
  hydrogencarbonate + L-glutamine + 2 ATP + H2O = carbamoyl phosphate + L-glutamate + 2 ADP + phosphate + 2 H(+) [RHEA:18633]
  hydrogencarbonate + NH4(+) + 2 ATP = carbamoyl phosphate + 2 ADP + phosphate + 2 H(+) [RHEA:18029]
  L-glutamine + H2O = L-glutamate + NH4(+) [RHEA:15889]

Sub-pathway: UMP from orotate
Step 1 of 2: orotate phosphoribosyltransferase (EC 2.4.2.10). Genes: BJ508DRAFT_210473 (A0A3N4I6G5)
  orotidine 5'-phosphate + diphosphate = orotate + 5-phospho-alpha-D-ribose 1-diphosphate [RHEA:10380]
Step 2 of 2: orotidine-5'-phosphate decarboxylase (EC 4.1.1.23). Genes: BJ508DRAFT_418084 (A0A3N4HNU5)
  orotidine 5'-phosphate + H(+) = UMP + CO2 [RHEA:11596]

Not placed at a step:
Other members. Genes: BJ508DRAFT_244948 (A0A3N4HGN5), BJ508DRAFT_411477 (A0A3N4IJI6), BJ508DRAFT_411023 (A0A3N4ILU1)
